# Enzyme classification > EC_1 oxidoreductases > EC_1.14 oxidoreductase acting on paired donor with incorporation or reduction of molecular oxygen

Organism: Eragrostis curvula
Source: MapMan bin assignment (PLAZA 5.0)

Genes assigned to this bin (665):
EJB05_00018, EJB05_00744, EJB05_00745, EJB05_00750, EJB05_00829, EJB05_00951, EJB05_01218, EJB05_01240, EJB05_01806, EJB05_01815, EJB05_02152, EJB05_02634, EJB05_02846, EJB05_02850, EJB05_02852, EJB05_03191, EJB05_03195, EJB05_03196, EJB05_03217, EJB05_03273, EJB05_03384, EJB05_03401, EJB05_03444, EJB05_03480, EJB05_03481,
EJB05_03488, EJB05_03494, EJB05_03495, EJB05_03526, EJB05_03555, EJB05_03594, EJB05_03596, EJB05_03599, EJB05_03660, EJB05_03662, EJB05_04322, EJB05_04340, EJB05_04350, EJB05_04352, EJB05_04353, EJB05_04367, EJB05_04383, EJB05_04391, EJB05_04577, EJB05_04580, EJB05_04582, EJB05_04601, EJB05_05046, EJB05_05614, EJB05_05615,
EJB05_05627, EJB05_05658, EJB05_05662, EJB05_05733, EJB05_05796, EJB05_05797, EJB05_05798, EJB05_05801, EJB05_05802, EJB05_05807, EJB05_05870, EJB05_05949, EJB05_05952, EJB05_05991, EJB05_05993, EJB05_05994, EJB05_06051, EJB05_06053, EJB05_06094, EJB05_06209, EJB05_06210, EJB05_06211, EJB05_06319, EJB05_06438, EJB05_06447,
EJB05_06449, EJB05_06450, EJB05_06451, EJB05_06471, EJB05_06476, EJB05_06512, EJB05_06513, EJB05_06523, EJB05_06524, EJB05_06527, EJB05_06538, EJB05_06539, EJB05_06540, EJB05_06541, EJB05_06544, EJB05_06553, EJB05_06554, EJB05_06570, EJB05_06571, EJB05_06573, EJB05_06636, EJB05_06666, EJB05_06773, EJB05_06887, EJB05_07033,
EJB05_07080, EJB05_07081, EJB05_07337, EJB05_07338, EJB05_08083, EJB05_08085, EJB05_08098, EJB05_08099, EJB05_08102, EJB05_08347, EJB05_08426, EJB05_08432, EJB05_08433, EJB05_08631, EJB05_08632, EJB05_08774, EJB05_08815, EJB05_08825, EJB05_08826, EJB05_08828, EJB05_08867, EJB05_09165, EJB05_09171, EJB05_09172, EJB05_09174,
EJB05_09222, EJB05_09250, EJB05_09972, EJB05_10227, EJB05_10279, EJB05_10322, EJB05_10341, EJB05_10342, EJB05_10343, EJB05_10344, EJB05_10345, EJB05_10346, EJB05_10521, EJB05_10924, EJB05_10929, EJB05_10931, EJB05_10985, EJB05_10986, EJB05_10998, EJB05_10999, EJB05_11401, EJB05_11414, EJB05_11419, EJB05_11421, EJB05_12009,
EJB05_12157, EJB05_12232, EJB05_12234, EJB05_12237, EJB05_12623, EJB05_12628, EJB05_12992, EJB05_13007, EJB05_13241, EJB05_13244, EJB05_13246, EJB05_13253, EJB05_13500, EJB05_14949, EJB05_15058, EJB05_15068, EJB05_15069, EJB05_15071, EJB05_15118, EJB05_15121, EJB05_15146, EJB05_15799, EJB05_15817, EJB05_15818, EJB05_15820,
EJB05_15821, EJB05_15826, EJB05_15886, EJB05_16529, EJB05_16588, EJB05_16593, EJB05_16595, EJB05_16598, EJB05_16600, EJB05_16627, EJB05_16628, EJB05_16629, EJB05_16630, EJB05_17099, EJB05_17308, EJB05_17713, EJB05_17716, EJB05_17731, EJB05_17732, EJB05_17742, EJB05_17743, EJB05_17744, EJB05_17745, EJB05_17753, EJB05_17756,
EJB05_17757, EJB05_17758, EJB05_17762, EJB05_17763, EJB05_17764, EJB05_17769, EJB05_18288, EJB05_18299, EJB05_18335, EJB05_18389, EJB05_18391, EJB05_18565, EJB05_18652, EJB05_18824, EJB05_18826, EJB05_18828, EJB05_18882, EJB05_18883, EJB05_18886, EJB05_18888, EJB05_18896, EJB05_19135, EJB05_19185, EJB05_19491, EJB05_20530,
EJB05_20543, EJB05_20680, EJB05_20845, EJB05_20859, EJB05_20972, EJB05_21070, EJB05_21152, EJB05_21156, EJB05_21171, EJB05_21588, EJB05_21592, EJB05_21597, EJB05_21603, EJB05_21604, EJB05_21607, EJB05_21613, EJB05_21837, EJB05_22206, EJB05_22207, EJB05_22209, EJB05_22283, EJB05_22315, EJB05_22338, EJB05_22403, EJB05_22404,
EJB05_22405, EJB05_22456, EJB05_22547, EJB05_22647, EJB05_22868, EJB05_22870, EJB05_22871, EJB05_22872, EJB05_22881, EJB05_22888, EJB05_22890, EJB05_22907, EJB05_22916, EJB05_22928, EJB05_22961, EJB05_23004, EJB05_23047, EJB05_23073, EJB05_23078, EJB05_23090, EJB05_23152, EJB05_23250, EJB05_23401, EJB05_23402, EJB05_23426,
EJB05_23428, EJB05_23429, EJB05_23430, EJB05_23431, EJB05_23642, EJB05_23644, EJB05_23659, EJB05_23677, EJB05_23746, EJB05_24055, EJB05_24145, EJB05_24226, EJB05_24277, EJB05_24448, EJB05_24473, EJB05_24888, EJB05_27302, EJB05_27363, EJB05_27454, EJB05_27456, EJB05_27486, EJB05_27488, EJB05_27517, EJB05_27519, EJB05_27523,
EJB05_27530, EJB05_27531, EJB05_27678, EJB05_27679, EJB05_27680, EJB05_27681, EJB05_27727, EJB05_27729, EJB05_27812, EJB05_27814, EJB05_27915, EJB05_27918, EJB05_28014, EJB05_28250, EJB05_28257, EJB05_28265, EJB05_28424, EJB05_28443, EJB05_28482, EJB05_28486, EJB05_28505, EJB05_28531, EJB05_28631, EJB05_28868, EJB05_28887,
EJB05_28896, EJB05_28960, EJB05_29001, EJB05_29003, EJB05_29929, EJB05_30063, EJB05_30149, EJB05_30173, EJB05_30391, EJB05_30397, EJB05_30597, EJB05_30616, EJB05_30889, EJB05_30891, EJB05_30892, EJB05_30893, EJB05_30894, EJB05_30895, EJB05_30896, EJB05_30897, EJB05_30898, EJB05_30899, EJB05_30900, EJB05_30909, EJB05_30911,
EJB05_30912, EJB05_30913, EJB05_31084, EJB05_31126, EJB05_31128, EJB05_31484, EJB05_31491, EJB05_31803, EJB05_31805, EJB05_32044, EJB05_32290, EJB05_32696, EJB05_32711, EJB05_32712, EJB05_32869, EJB05_32870, EJB05_32989, EJB05_33198, EJB05_33244, EJB05_33245, EJB05_33247, EJB05_33249, EJB05_33475, EJB05_33703, EJB05_33733,
EJB05_33735, EJB05_33759, EJB05_33801, EJB05_33807, EJB05_33816, EJB05_34158, EJB05_34542, EJB05_34985, EJB05_35236, EJB05_35472, EJB05_35566, EJB05_35568, EJB05_35604, EJB05_35605, EJB05_35607, EJB05_35608, EJB05_35746, EJB05_35754, EJB05_36833, EJB05_36925, EJB05_37145, EJB05_37295, EJB05_37299, EJB05_37300, EJB05_37301,
EJB05_37302, EJB05_37425, EJB05_37427, EJB05_37428, EJB05_37429, EJB05_37433, EJB05_37434, EJB05_37964, EJB05_38045, EJB05_38046, EJB05_38047, EJB05_38053, EJB05_38054, EJB05_38055, EJB05_38056, EJB05_38059, EJB05_38061, EJB05_38062, EJB05_38099, EJB05_38405, EJB05_38578, EJB05_38664, EJB05_38674, EJB05_38740, EJB05_38876,
EJB05_38878, EJB05_38881, EJB05_39178, EJB05_39179, EJB05_39620, EJB05_39642, EJB05_39645, EJB05_39779, EJB05_39877, EJB05_39879, EJB05_40038, EJB05_40043, EJB05_40343, EJB05_40363, EJB05_40367, EJB05_40419, EJB05_40426, EJB05_40583, EJB05_40624, EJB05_40625, EJB05_40632, EJB05_40633, EJB05_40637, EJB05_41291, EJB05_41307,
EJB05_41454, EJB05_41677, EJB05_41678, EJB05_41682, EJB05_41738, EJB05_41754, EJB05_41755, EJB05_41756, EJB05_41757, EJB05_41758, EJB05_41759, EJB05_41760, EJB05_41761, EJB05_41762, EJB05_41763, EJB05_42254, EJB05_42623, EJB05_42713, EJB05_42880, EJB05_42881, EJB05_43180, EJB05_43209, EJB05_43210, EJB05_43211, EJB05_43214,
EJB05_43215, EJB05_43216, EJB05_43261, EJB05_43291, EJB05_43761, EJB05_44036, EJB05_44600, EJB05_44608, EJB05_44954, EJB05_44955, EJB05_44958, EJB05_44959, EJB05_44960, EJB05_44963, EJB05_44964, EJB05_44966, EJB05_44974, EJB05_45199, EJB05_45415, EJB05_45740, EJB05_45741, EJB05_45752, EJB05_45868, EJB05_46015, EJB05_46076,
EJB05_46507, EJB05_46508, EJB05_46518, EJB05_46520, EJB05_46585, EJB05_46798, EJB05_46800, EJB05_46847, EJB05_46852, EJB05_47037, EJB05_47055, EJB05_47063, EJB05_47093, EJB05_47094, EJB05_47095, EJB05_47096, EJB05_47106, EJB05_47116, EJB05_47118, EJB05_47126, EJB05_47127, EJB05_47128, EJB05_47443, EJB05_47444, EJB05_47445,
EJB05_47452, EJB05_47453, EJB05_47493, EJB05_47753, EJB05_47791, EJB05_47797, EJB05_47815, EJB05_47821, EJB05_48090, EJB05_48345, EJB05_48647, EJB05_48657, EJB05_48812, EJB05_48814, EJB05_48816, EJB05_48817, EJB05_48970, EJB05_49193, EJB05_49196, EJB05_49197, EJB05_49222, EJB05_49223, EJB05_49224, EJB05_49513, EJB05_49552,
EJB05_49761, EJB05_49770, EJB05_49771, EJB05_49982, EJB05_50073, EJB05_50171, EJB05_50445, EJB05_50666, EJB05_50822, EJB05_50824, EJB05_51826, EJB05_51850, EJB05_51896, EJB05_52040, EJB05_52043, EJB05_52048, EJB05_52049, EJB05_52050, EJB05_52051, EJB05_52072, EJB05_52074, EJB05_52158, EJB05_52174, EJB05_52175, EJB05_52182,
EJB05_52183, EJB05_52184, EJB05_52185, EJB05_52186, EJB05_52188, EJB05_52225, EJB05_52240, EJB05_52326, EJB05_52342, EJB05_52527, EJB05_52530, EJB05_52531, EJB05_52532, EJB05_52535, EJB05_52537, EJB05_52538, EJB05_52539, EJB05_52540, EJB05_52663, EJB05_52697, EJB05_52771, EJB05_52781, EJB05_52784, EJB05_52785, EJB05_52787,
EJB05_52792, EJB05_52893, EJB05_52894, EJB05_52895, EJB05_52962, EJB05_53203, EJB05_53293, EJB05_53416, EJB05_53674, EJB05_53675, EJB05_53736, EJB05_53759, EJB05_53964, EJB05_54126, EJB05_54255, EJB05_54256, EJB05_54257, EJB05_54259, EJB05_54260, EJB05_54452, EJB05_54460, EJB05_54497, EJB05_54528, EJB05_54530, EJB05_54531,
EJB05_54533, EJB05_54538, EJB05_54539, EJB05_54540, EJB05_54541, EJB05_54542, EJB05_54543, EJB05_54544, EJB05_54782, EJB05_54925, EJB05_54926, EJB05_55065, EJB05_55080, EJB05_55083, EJB05_55314, EJB05_55326, EJB05_55551, EJB05_55731, EJB05_56000, EJB05_56107, EJB05_56208, EJB05_56326, EJB05_56328, EJB05_56378, EJB05_56379,
EJB05_56522, EJB05_56628, EJB05_56690, EJB05_56691, EJB05_56885, EJB05_56920, EJB05_56923, EJB05_56974, EJB05_57123, EJB05_57263, EJB05_57342, EJB05_57645, EJB05_57768, EJB05_57972, EJB05_58070

Identifier: 50.1.13
Parent bin: Enzyme classification > EC_1 oxidoreductases
